Protein biosynthesis > ribosome biogenesis > large ribosomal subunit (LSU) > LSU processome > pre-60S ribosomal subunit nuclear export > NOC export complexes > component NOC1/SWA2
Tripterygium wilfordii, MapMan bin assignment (PLAZA 5.0)

Identifier: 17.1.2.2.2.1.1
Parent bin: Protein biosynthesis > ribosome biogenesis > large ribosomal subunit (LSU) > LSU processome > pre-60S ribosomal subunit nuclear export > NOC export complexes

Genes assigned to this bin (1):
- TWI59G1220
